Organism: Arabidopsis thaliana
Source: MapMan bin assignment (PLAZA 5.0)

Genes assigned to this bin (1):
- PLDDELTA (phospholipase D delta)

MapMan bin: Lipid metabolism > lipid degradation > phospholipase activities > phospholipase D activities > phospholipase D (PLD-delta)
Identifier: 5.7.2.4.3
Parent bin: Lipid metabolism > lipid degradation > phospholipase activities > phospholipase D activities
